AGORA2 Corynebacteriumruchotii ATCC 14266: Lysine metabolism
Organism: Corynebacteriumruchotii ATCC 14266
5 reactions and 5 genes.
Reactions are grouped by the subsystem they have in other AGORA2 strains.

- L-2-Amino-6-oxopimelate → H2O + H+ + 2,3,4,5-Tetrahydrodipicolinate in the cytoplasm. L-2-Amino-6-oxopimelate conversion to 2,3,4,5-Tetrahydrodipicolinate (spontaneous), no gene assigned. MetaNetX MNXR15641.
- H2O + Succinyl-CoA + 2,3,4,5-Tetrahydrodipicolinate → CoA + N-Succinyl-2-L-amino-6-oxoheptanedioate in the cytoplasm. tetrahydrodipicolinate succinylase (EC 2.3.1.117), encoded by HMPREF0299_RS11595 or HMPREF0299_RS11585. MetaNetX MNXR5036.
- H2O + N-Succinyl-LL-2,6-diaminoheptanedioate → LL-2,6-Diaminoheptanedioate + Succinate in the cytoplasm. succinyl-diaminopimelate desuccinylase (EC 3.5.1.18), encoded by HMPREF0299_RS11580. MetaNetX MNXR4792.
- LL-2,6-Diaminoheptanedioate ⇌ meso-2,6-Diaminoheptanedioate in the cytoplasm. diaminopimelate epimerase (EC 5.1.1.7), encoded by HMPREF0299_RS06600. MetaNetX MNXR1432.
- meso-2,6-Diaminoheptanedioate + H+ → CO2 + L-lysine in the cytoplasm. diaminopimelate decarboxylase (EC 4.1.1.20), encoded by HMPREF0299_RS11280. MetaNetX MNXR1430.

Genes: HMPREF0299_RS11280, HMPREF0299_RS06600, HMPREF0299_RS11580, HMPREF0299_RS11595, HMPREF0299_RS11585